Tetrahydrofolylpolyglutamate biosynthesis in Trichuris trichiura

Class: Cofactor biosynthesis. Proteins placed by automatic annotation (unreviewed entries).

Member: tetrahydrofolate synthase (EC 6.3.2.17). Genes: TTRE_0000385701 (A0A077Z6Y6)
  (6S)-5,6,7,8-tetrahydrofolyl-(gamma-L-Glu)(n) + L-glutamate + ATP = (6S)-5,6,7,8-tetrahydrofolyl-(gamma-L-Glu)(n+1) + ADP + phosphate + H(+) [RHEA:10580]
